Ribosome 50S subunit in Mobiluncus curtisii ATCC 43063

Genome GCF_000196535.1 (Actinomycetota); 32 of 33 orthologous groups present.

- RplA, Ribosomal protein L1 (COG0081): HMPREF0573_RS05000 (WP_004007423.1, 229 aa)
- RplB, Ribosomal protein L2 (COG0090): HMPREF0573_RS01665 (WP_004008347.1, 278 aa)
- RplC, Ribosomal protein L3 (COG0087): HMPREF0573_RS01680 (WP_004008350.1, 217 aa)
- RplD, Ribosomal protein L4 (COG0088): HMPREF0573_RS01675 (WP_004010312.1, 214 aa)
- RplE, Ribosomal protein L5 (COG0094): HMPREF0573_RS01580 (WP_004008330.1, 186 aa)
- RplF, Ribosomal protein L6P/L9E (COG0097): HMPREF0573_RS01565 (WP_004008327.1, 177 aa)
- RplI, Ribosomal protein L9 (COG0359): HMPREF0573_RS03520 (WP_004007782.1, 154 aa)
- RplJ, Ribosomal protein L10 (COG0244): HMPREF0573_RS05045 (WP_004007414.1, 173 aa)
- RplK, Ribosomal protein L11 (COG0080): HMPREF0573_RS04995 (WP_004007424.1, 141 aa)
- RplL, Ribosomal protein L7/L12 (COG0222): HMPREF0573_RS05050 (WP_004007413.1, 129 aa)
- RplM, Ribosomal protein L13 (COG0102): HMPREF0573_RS01440 (WP_036324458.1, 147 aa)
- RplN, Ribosomal protein L14 (COG0093): HMPREF0573_RS01590 (WP_004008332.1, 122 aa)
- RplO, Ribosomal protein L15 (COG0200): HMPREF0573_RS01545 (WP_004008323.1, 180 aa)
- RplP, Ribosomal protein L16/L10AE (COG0197): HMPREF0573_RS01645 (WP_004008343.1, 138 aa)
- RplQ, Ribosomal protein L17 (COG0203): HMPREF0573_RS01490 (WP_004008311.1, 177 aa)
- RplR, Ribosomal protein L18 (COG0256): HMPREF0573_RS01560 (WP_004010322.1, 123 aa)
- RplS, Ribosomal protein L19 (COG0335): HMPREF0573_RS06470 (WP_013189307.1, 115 aa)
- RplT, Ribosomal protein L20 (COG0292): HMPREF0573_RS09005 (WP_004006657.1, 127 aa)
- RplU, Ribosomal protein L21 (COG0261): HMPREF0573_RS06580 (WP_004009268.1, 102 aa)
- RplV, Ribosomal protein L22 (COG0091): HMPREF0573_RS01655 (WP_013188715.1, 235 aa)
- RplW, Ribosomal protein L23 (COG0089): HMPREF0573_RS01670 (WP_004008348.1, 100 aa)
- RplX, Ribosomal protein L24 (COG0198): HMPREF0573_RS01585 (WP_004008331.1, 124 aa)
- RplY, Ribosomal protein L25 (general stress protein Ctc) (COG1825): HMPREF0573_RS02235 (WP_013188766.1, 208 aa)
- RpmA, Ribosomal protein L27 (COG0211): HMPREF0573_RS06585 (WP_004007117.1, 86 aa)
- RpmB, Ribosomal protein L28 (COG0227): HMPREF0573_RS08990 (WP_036324183.1, 65 aa)
- RpmC, Ribosomal protein L29 (COG0255): HMPREF0573_RS01640 (WP_004008342.1, 80 aa)
- RpmD, Ribosomal protein L30/L7E (COG1841): HMPREF0573_RS01550 (WP_004008324.1, 61 aa)
- RpmE, Ribosomal protein L31 (COG0254): HMPREF0573_RS05340 (WP_004007352.1, 92 aa)
- RpmG, Ribosomal protein L33 (COG0267): HMPREF0573_RS09550 (WP_004007299.1, 56 aa)
- RpmH, Ribosomal protein L34 (COG0230): HMPREF0573_RS09485 (WP_004007802.1, 45 aa)
- RpmI, Ribosomal protein L35 (COG0291): HMPREF0573_RS09010 (WP_004006656.1, 64 aa)
- RpmJ, Ribosomal protein L36 (COG0257): HMPREF0573_RS01510 (WP_004008316.1, 37 aa)
Not found in this genome: RpmF (COG0333)
